Riboflavin metabolism in Ellagibacter isourolithinifaciens
Subsystem of 2137581.3 (emmamglass/ProbioticsAndWomensHealth), a genome-scale metabolic model of Ellagibacter isourolithinifaciens. It holds 4 reactions and 4 genes.
The model file names no subsystems; reactions are grouped by the subsystem or pathway that their identifiers have in BiGG, VMH, KEGG or MetaCyc, so a group may be only a fragment of its pathway.
Identifiers like erm:EYR00_04730 are KEGG genes, often of other species, which seem to stand in for this genome's matching genes.

- 5-Amino-6--5-phosphoribitylaminouracil + H2O → 4--1-D-Ribitylamino-5-aminouracil + Phosphate in the cytosol. 5-amino-6-(5-phosphoribitylamino)uracil phosphatase (EC 3.1.3.-, 3.1.3.104), encoded by erm:EYR00_04730 or ssah:HSISS4_00894.
- FMN + H2O → Riboflavin + Phosphate + H+ in the cytosol. Fmn Hydrolase (EC 3.1.3.-, 3.1.3.102, 3.1.3.2), encoded by erm:EYR00_04730 or ssah:HSISS4_00894.
- ATP + Riboflavin ⇌ ADP + FMN in the cytosol. ATP:riboflavin 5'-phosphotransferase (EC 2.7.1.26), encoded by ele:Elen_1806 or sbr:SY1_23010.
- ATP + FMN → FAD + PPi in the cytosol. ATP:FMN adenylyltransferase (EC 2.7.7.2), encoded by ele:Elen_1806 or sbr:SY1_23010.

Genes: erm:EYR00_04730, ssah:HSISS4_00894, ele:Elen_1806, sbr:SY1_23010